Biotin biosynthesis in Methanothermus fervidus DSM 2088

Genome GCF_000166095.1 (Euryarchaeota); 3 of 8 orthologous groups present.

- UbiE, Ubiquinone/menaquinone biosynthesis C-methylase UbiE/MenG (COG2226): MFER_RS01790 (WP_013413435.1, 182 aa), MFER_RS02835 (WP_013413637.1, 260 aa), MFER_RS03560 (WP_013413776.1, 191 aa)
- BioB, Biotin synthase (COG0502; EC 2.8.1.6): MFER_RS03920 (WP_048060682.1, 338 aa), MFER_RS06290 (WP_048060607.1, 333 aa)
- BirA2, Biotin-protein ligase (COG0340; EC 6.3.4.15): MFER_RS00595 (WP_013413196.1, 318 aa)
Not found in this genome: CypX (COG2124), BioW (COG1424), BioF (COG0156), BioA (COG0161), BioD (COG0132)
